# Homologous recombination - Equus caballus (horse)
KEGG pathway ecb03440
Organism: Equus caballus (horse) (Eukaryotes > Animals > Mammals > Perissodactyla)
Derived from the reference map by orthology, which does not show that the pathway is active here.
Class: Genetic Information Processing > Replication and repair

Homologous recombination (HR) is essential for the accurate repair of DNA double-strand breaks (DSBs), potentially lethal lesions. HR takes place in the late S-G2 phase of the cell cycle and involves the generation of a single-stranded region of DNA, followed by strand invasion, formation of a Holliday junction, DNA synthesis using the intact strand as a template, branch migration and resolution. It is investigated that RecA/Rad51 family proteins play a central role. The breast cancer susceptibility protein Brca2 and the RecQ helicase BLM (Bloom syndrome mutated) are tumor suppressors that maintain genome integrity, at least in part, through HR.

Interactions and regulation (reference wiring, genes placed by orthology):
  ATM phosphorylates BRCA1.
  BRCA1 binds BRIP1, BARD1, RBBP8/111771549 [RBBP8], PALB2 and ABRAXAS1.
  BRCA1 is linked to BRCA2 and SEM1 (relation type not given).
  RBBP8/111771549 [RBBP8] binds MRE11.
  BRIP1 binds TOPBP1.
  BRCA2 binds SEM1.
  PALB2 binds BRCA2.
  RAD50 binds MRE11 and RBBP8/111771549 [RBBP8].
  RAD50 is linked to NBN (relation type not given).
  BABAM1 binds BABAM2, BRCC3 and ABRAXAS1.
  BABAM1 is linked to UIMC1 (relation type not given).
  SYCP3 inhibits BRCA2.

Genes:
  PNPT1 (100052355): polyribonucleotide nucleotidyltransferase 1, mitochondrial isoform X1 [K00962; EC 2.7.7.8]
  CDK1 (100072299): cyclin-dependent kinase 1 [K02087; EC 2.7.11.22, 2.7.11.23]
  CDK2 (100051790): cyclin-dependent kinase 2 isoform X2 [K02206; EC 2.7.11.22]
  MCM5 (100054340): DNA replication licensing factor MCM5 [K02209; EC 5.6.2.3]
  MCM7 (100068673): DNA replication licensing factor MCM7 isoform X1 [K02210; EC 5.6.2.3]
  MCM4 (100051303): DNA replication licensing factor MCM4 [K02212; EC 5.6.2.3]
  CHEK1 (100064353): serine/threonine-protein kinase Chk1 [K02216; EC 2.7.11.1]
  POLD1 (100052455): DNA polymerase delta catalytic subunit [K02327; EC 2.7.7.7]
  POLD2 (100147367): DNA polymerase delta subunit 2 [K02328]
  MCM2 (100053690): DNA replication licensing factor MCM2 [K02540; EC 5.6.2.3]
  MCM3 (100069108): DNA replication licensing factor MCM3 [K02541; EC 5.6.2.3]
  MCM6 (100055572): DNA replication licensing factor MCM6 isoform X1 [K02542; EC 5.6.2.3]
  RAD1 (100053946): cell cycle checkpoint protein RAD1 isoform X1 [K02830; EC 3.1.11.2]
  SSBP1 (100629380): single-stranded DNA-binding protein, mitochondrial isoform X5 [K03111]
  TOP3B (100051153): DNA topoisomerase 3-beta-1 isoform X1 [K03165; EC 5.6.2.1]
  TOP3A (100051666): DNA topoisomerase 3-alpha isoform X1 [K03165; EC 5.6.2.1]
  POLD3 (100051966): DNA polymerase delta subunit 3 [K03504]
  POLD4 (100059111): DNA polymerase delta subunit 4 isoform X2 [K03505]
  TP53 (100062044): cellular tumor antigen p53 [K04451]
  RAD51 (100071340): DNA repair protein RAD51 homolog 1 [K04482]
  ATM (100061765): serine-protein kinase ATM [K04728; EC 2.7.11.1]
  ATR (100062529): serine/threonine-protein kinase ATR isoform X1 [K06640; EC 2.7.11.1]
  CHEK2 (100059288): serine/threonine-protein kinase Chk2 isoform X1 [K06641; EC 2.7.11.1]
  RAD17 (100065769): cell cycle checkpoint protein RAD17 isoform X1 [K06662]
  RPA1 (100072427): replication protein A 70 kDa DNA-binding subunit [K07466]
  MLH1 (100050351): DNA mismatch repair protein Mlh1 isoform X1 [K08734]
  MSH6 (100068065): DNA mismatch repair protein Msh6 isoform X1 [K08737]
  BRCA2 (100064578): breast cancer type 2 susceptibility protein isoform X1 [K08775]
  MUS81 (100051745): crossover junction endonuclease MUS81 [K08991; EC 3.1.22.-]
  SLX4 (100069533): structure-specific endonuclease subunit SLX4 isoform X1 [K10484]
  UBE2N (100051493): ubiquitin-conjugating enzyme E2 N [K10580; EC 2.3.2.23]
  102150222: ubiquitin-conjugating enzyme E2 N [K10580; EC 2.3.2.23]
  HERC2 (100050955): E3 ubiquitin-protein ligase HERC2 isoform X1 [K10595; EC 2.3.2.26]
  BRCA1 (100051990): breast cancer type 1 susceptibility protein isoform X4 [K10605; EC 2.3.2.27]
  RAD18 (100052645): E3 ubiquitin-protein ligase RAD18 isoform X2 [K10627; EC 2.3.2.27]
  RNF8 (100053995): E3 ubiquitin-protein ligase RNF8 isoform X1 [K10667; EC 2.3.2.27]
  BARD1 (100053962): BRCA1-associated RING domain protein 1 [K10683]
  UBE2V2 (100051373): ubiquitin-conjugating enzyme E2 variant 2 [K10704]
  UBE2V1 (102150563): ubiquitin-conjugating enzyme E2 variant 1 isoform X3 [K10704]
  TOPBP1 (100053011): DNA topoisomerase 2-binding protein 1 isoform X1 [K10728]
  RECQL4 (100064627): ATP-dependent DNA helicase Q4 [K10730; EC 5.6.2.4]
  RPA2 (100070826): replication protein A 32 kDa subunit [K10739]
  RPA3 (100063929): replication protein A 14 kDa subunit [K10740]
  RPA4 (100057104): replication protein A 30 kDa subunit [K10741]
  DNA2 (100072606): DNA replication ATP-dependent helicase/nuclease DNA2 isoform X1 [K10742; EC 5.6.2.3, 3.1.-.-]
  EXO1 (100054824): exonuclease 1 isoform X1 [K10746; EC 3.1.-.-]
  LIG1 (100053186): DNA ligase 1 isoform X1 [K10747; EC 6.5.1.1, 6.5.1.6, 6.5.1.7]
  MRE11 (100060936): double-strand break repair protein MRE11 isoform X2 [K10865]
  RAD50 (100063198): DNA repair protein RAD50 [K10866; EC 3.6.-.-]
  NBN (100050939): nibrin isoform X1 [K10867]
  RAD51B (100053023): DNA repair protein RAD51 homolog 2 isoform X1 [K10869]
  RAD51C (100070966): DNA repair protein RAD51 homolog 3 [K10870]
  RAD51D (100071664): DNA repair protein RAD51 homolog 4 isoform X1 [K10871]
  RAD52 (100050254): DNA repair protein RAD52 homolog isoform X3 [K10873]
  RAD54L (100064782): DNA repair and recombination protein RAD54-like [K10875; EC 5.6.2.-]
  RAD54B (100146782): DNA repair and recombination protein RAD54B isoform X1 [K10877; EC 5.6.2.-]
  XRCC2 (100065014): DNA repair protein XRCC2 [K10879]
  XRCC3 (102148799): DNA repair protein XRCC3 isoform X1 [K10880]
  SEM1 (102150324): LOW QUALITY PROTEIN: 26S proteasome complex subunit SEM1 [K10881]
  EME1 (100056366): crossover junction endonuclease EME1 isoform X1 [K10882; EC 3.1.22.-]
  FANCM (100063761): Fanconi anemia group M protein isoform X1 [K10896]
  PALB2 (100069097): partner and localizer of BRCA2 isoform X1 [K10897]
  WRN (100062021): Werner syndrome ATP-dependent helicase isoform X2 [K10900; EC 5.6.2.4]
  RECQL5 (100059566): ATP-dependent DNA helicase Q5 isoform X1 [K10902; EC 5.6.2.4]
  HUS1 (100066083): checkpoint protein HUS1 isoform X3 [K10903]
  ATRIP (100063799): ATR-interacting protein isoform X1 [K10905]
  RMI1 (100052791): recQ-mediated genome instability protein 1 [K10990]
  RAD9A (100059194): cell cycle checkpoint control protein RAD9A isoform X1 [K10994; EC 3.1.11.2]
  RTEL1 (100060731): regulator of telomere elongation helicase 1 isoform X1 [K11136; EC 5.6.2.3]
  H2AC17 (100052624): histone H2A type 1 [K11251]
  H2AC16 (100052837): histone H2A type 1 [K11251]
  H2AC15 (100052942): histone H2A type 1-D [K11251]
  H2AC4 (100053105): histone H2A type 1 [K11251]
  H2AC5 (100053206): histone H2A type 1-E [K11251]
  H2AC12 (100053325): histone H2A type 1-H [K11251]
  H2AC11 (100053378): histone H2A type 1 [K11251]
  H2AC6 (100053545): histone H2A type 1-C [K11251]
  H2AC8 (100053897): histone H2A type 1-B/E [K11251]
  H2AC7 (100053994): histone H2A type 1-D [K11251]
  H2AC19 (100054058): histone H2A type 2-A [K11251]
  H2AC18P (100054113): LOW QUALITY PROTEIN: histone H2A type 2-A-like [K11251]
  H2AC9 (100054146): histone H2A type 1-E [K11251]
  H2AC10 (100054424): histone H2A type 1-D [K11251]
  H2AL3 (100055360): histone H2A-Bbd type 1 [K11251]
  H2AC20 (100058587): histone H2A type 2-C [K11251]
  H2AC25 (100061017): histone H2A type 3 [K11251]
  MACROH2A1 (100062747): core histone macro-H2A.1 isoform X1 [K11251]
  H2AC13 (100063021): histone H2A type 1-H [K11251]
  MACROH2A2 (100063355): core histone macro-H2A.2 isoform X1 [K11251]
  H2AZ1 (100146489): histone H2A.Z [K11251]
  H2AC14 (100147394): histone H2A type 1 [K11251]
  H2AZ2 (100629965): histone H2A.V [K11251]
  H2AB3 (102149092): histone H2A-Bbd type 2/3 [K11251]
  H2AJ (102150778): histone H2A.J [K11251]
  H2AC21 (106783189): histone H2A type 2-B [K11251]
  111771533: histone H2A-Bbd type 2/3-like [K11251]
  H2AL1Q (111771537): histone H2A-Bbd type 1-like [K11251]
  H2AB1 (111771646): histone H2A-Bbd type 2/3-like [K11251]
  H2AX (111774230): histone H2AX [K11251]
  PDS5B (100062249): sister chromatid cohesion protein PDS5 homolog B isoform X1 [K11267]
  PDS5A (100063999): sister chromatid cohesion protein PDS5 homolog A isoform X4 [K11267]
  H1-5 (100052727): histone H1.5 [K11275]
  H1-1 (100052966): histone H1.1 [K11275]
  H1-2 (100053307): histone H1.2 [K11275]
  H1-6 (100053448): testis-specific histone H1t [K11275]
  H1-4 (100053593): histone H1.4 [K11275]
  H1-12 (100053791): histone H1.3-like [K11275]
  H1-0 (100069872): histone H1.0 [K11275]
  H1-3 (100146385): histone H1.3 [K11275]
  H1-10 (102149966): histone H1x [K11275]
  111770994: histone H1.0-like [K11275]
  111771136: histone H1.0-like [K11275]
  BRCC3 (100062237): lys-63-specific deubiquitinase BRCC36 isoform X1 [K11864; EC 3.4.19.-]
  BABAM2 (100054872): BRISC and BRCA1-A complex member 2 [K12173]
  SLX1A (100066262): structure-specific endonuclease subunit SLX1 isoform X1 [K15078; EC 3.6.1.-]
  PIF1 (100066650): ATP-dependent DNA helicase PIF1 [K15255; EC 5.6.2.3]
  GEN1 (100072048): flap endonuclease GEN homolog 1 [K15338; EC 3.1.-.-]
  BRIP1 (100071185): Fanconi anemia group J protein [K15362; EC 5.6.2.3]
  RMI2 (111767564): recQ-mediated genome instability protein 2 [K15365]
  PIAS4 (100061365): E3 SUMO-protein ligase PIAS4 [K16065; EC 2.3.2.27]
  SYCP3 (100066946): synaptonemal complex protein 3 isoform X2 [K19528]
  RBBP8 (100050857): DNA endonuclease RBBP8 isoform X1 [K20773; EC 3.1.-.-]
  111771549: uncharacterized protein LOC111771549 [K20773; EC 3.1.-.-]
  ABRAXAS1 (100061483): BRCA1-A complex subunit Abraxas 1 isoform X1 [K20774]
  UIMC1 (100058611): BRCA1-A complex subunit RAP80 isoform X1 [K20775]
  BABAM1 (100069531): BRISC and BRCA1-A complex member 1 isoform X2 [K20776]
  RNF168 (100069836): E3 ubiquitin-protein ligase RNF168 [K20779; EC 2.3.2.31]
  MDC1 (100055473): mediator of DNA damage checkpoint protein 1 isoform X1 [K20780]
  TP53BP1 (100056322): TP53-binding protein 1 isoform X1 [K20915]
  NSMCE2 (100067659): E3 SUMO-protein ligase NSE2 isoform X3 [K22756; EC 2.3.2.-]
  FIGNL1 (100052497): fidgetin-like protein 1 [K22766; EC 5.6.2.-]
  SMC5 (100056086): structural maintenance of chromosomes protein 5 isoform X1 [K22803]
  SMC6 (100072064): structural maintenance of chromosomes protein 6 isoform X1 [K22804]
  SPIDR (100050625): DNA repair-scaffolding protein isoform X1 [K22806]
  NSMCE1 (100066837): non-structural maintenance of chromosomes element 1 homolog [K22817; EC 2.3.2.27]
  NSMCE3 (106782075): non-structural maintenance of chromosomes element 3 homolog [K22823]
  NSMCE4A (100064829): non-structural maintenance of chromosomes element 4 homolog A [K22825]
  ZSWIM7 (100630877): zinc finger SWIM domain-containing protein 7 [K25770]
  SWSAP1 (100147390): ATPase SWSAP1 [K25771]
  SLF1 (100073233): SMC5-SMC6 complex localization factor protein 1 [K26126]
  SLF2 (100070315): SMC5-SMC6 complex localization factor protein 2 isoform X1 [K26127]
